Pathway: mRNA surveillance pathway - Myotis daubentonii (Daubenton's bat)
KEGG pathway mdt03015
Organism: Myotis daubentonii (Daubenton's bat) (Eukaryotes > Animals > Mammals > Chiroptera)
Genes are placed on KEGG's reference pathway by orthology. The organism may not use every step.
Class: Genetic Information Processing > Translation

Interactions and regulation (reference wiring, genes placed by orthology)
NCBP1 binds NCBP2L/NCBP2 and UPF1.
NUDT21 group (NUDT21, 132212013 [NUDT21], 132223709 [NUDT21], 132223710 [NUDT21], 132240727 [NUDT21]) binds CPSF6 group (CPSF6, CPSF7, 132240784 [CPSF6_7], 132242072 [CPSF6_7]).
CLP1/132229260 [CLP1]/132232338 [CLP1] binds PCF11 group (PCF11, 132218505 [PCF11], 132218611 [PCF11], 132219352 [PCF11], 132219362 [PCF11], 132219367 [PCF11], 132219371 [PCF11], 132219378 [PCF11], 132219382 [PCF11], 132219386 [PCF11], 132238772 [PCF11]).
The complex of FIP1L1 + CPSF3 + CPSF2 + CPSF1 + CPSF4L/CPSF4 binds the complex of WDR33 + WDR82 + PPP1CB group (PPP1CB, PPP1CC, PPP1CA, 132212742 [PPP1C]) + SSU72 group (SSU72, 132223512 [SSU72], 132223513 [SSU72], 132223514 [SSU72]).
NXF3 group (NXF3, NXF1, 132223495 [NXF], 132223501 [NXF], 132223503 [NXF], 132223504 [NXF], 132236614 [NXF]) binds NXT2 group (NXT2, NXT1, 132220778 [NXT1_2], 132242222 [NXT1_2]).
SYMPK binds the complex of CSTF1/132230887 [CSTF1]/132239919 [CSTF1] + CSTF2T/132230938 [CSTF2] + CSTF3.
MSI2/MSI1/DAZAP1 binds PABPC1 group (PABPC1, PABPC5, PABPC1L2B, PABPC4, PABPC4L, PABPC1L, 132224686 [PABPC]).
ETF1/132224986 [ETF1] binds the complex of UPF1 + UPF2 + UPF3B/UPF3A.
The complex of UPF1 + UPF2 + UPF3B/UPF3A binds GSPT2/GSPT1/132215780 [ERF3].
GSPT2/GSPT1/132215780 [ERF3] binds PABPC1 group.
SMG1 binds PPP2CB group (PPP2CB, PPP2CA, PPP2R1A, PPP2R1B, PPP2R2D, PPP2R2C, PPP2R2A, PPP2R2B, PPP2R3A, PPP2R3B, PPP2R3C, PPP2R5A, PPP2R5C, PPP2R5E, PPP2R5D, PPP2R5B, 132219896 [PPP2R2], 132222895 [PPP2R5], 132222994 [PPP2R5]) and SMG7.
SMG1 activates UPF1 by phosphorylation and binding.
SMG7 binds SMG5 and UPF1.
SMG5 binds UPF1.
PPP2CB group binds SMG5 and SMG6.
SMG6 binds UPF1.
HBS1L binds PELO.

Genes
RNMT (132239811): (RefSeq) mRNA cap guanine-N7 methyltransferase isoform X1 [K00565; EC 2.1.1.56]
132224986: eukaryotic peptide chain release factor subunit 1-like [K03265]
ETF1 (132235701): (RefSeq) eukaryotic peptide chain release factor subunit 1 isoform X1 [K03265]
132215780: LOW QUALITY PROTEIN: eukaryotic peptide chain release factor GTP-binding subunit ERF3A-like [K03267]
GSPT2 (132223984): (RefSeq) eukaryotic peptide chain release factor GTP-binding subunit ERF3B [K03267]
GSPT1 (132233094): (RefSeq) eukaryotic peptide chain release factor GTP-binding subunit ERF3A isoform X1 [K03267]
PPP2R1A (132216103): serine/threonine-protein phosphatase 2A 65 kDa regulatory subunit A alpha isoform [K03456]
PPP2R1B (132240540): serine/threonine-protein phosphatase 2A 65 kDa regulatory subunit A beta isoform isoform X1 [K03456]
PPP2R2D (132214434): serine/threonine-protein phosphatase 2A 55 kDa regulatory subunit B delta isoform isoform X1 [K04354]
132219896: LOW QUALITY PROTEIN: serine\/threonine-protein phosphatase 2A 55 kDa regulatory subunit B delta isoform-like [K04354]
PPP2R2C (132221673): protein phosphatase 2, regulatory subunit B, gamma isoform X1 [K04354]
PPP2R2A (132234697): serine/threonine-protein phosphatase 2A 55 kDa regulatory subunit B alpha isoform isoform X1 [K04354]
PPP2R2B (132235812): serine/threonine-protein phosphatase 2A 55 kDa regulatory subunit B beta isoform isoform X1 [K04354]
PPP2CB (132228665): serine/threonine-protein phosphatase 2A catalytic subunit beta isoform isoform X1 [K04382; EC 3.1.3.16]
PPP2CA (132235650): serine/threonine-protein phosphatase 2A catalytic subunit alpha isoform [K04382; EC 3.1.3.16]
SYMPK (132216717): (RefSeq) symplekin isoform X1 [K06100]
132212742: serine\/threonine-protein phosphatase PP1-gamma catalytic subunit A-like [K06269; EC 3.1.3.16]
PPP1CB (132213506): serine/threonine-protein phosphatase PP1-beta catalytic subunit [K06269; EC 3.1.3.16]
PPP1CC (132221703): serine/threonine-protein phosphatase PP1-gamma catalytic subunit [K06269; EC 3.1.3.16]
PPP1CA (132241338): serine/threonine-protein phosphatase PP1-alpha catalytic subunit [K06269; EC 3.1.3.16]
PELO (132233786): (RefSeq) protein pelota homolog [K06965]
SMG1 (132233127): (RefSeq) serine\/threonine-protein kinase SMG1 isoform X1 [K08873; EC 2.7.11.1]
SMG6 (132218225): (RefSeq) telomerase-binding protein EST1A isoform X1 [K11124; EC 3.1.-.-]
SMG5 (132221330): (RefSeq) nonsense-mediated mRNA decay factor SMG5 isoform X1 [K11125]
PPP2R3A (132215534): serine/threonine-protein phosphatase 2A regulatory subunit B'' subunit alpha isoform X1 [K11583]
PPP2R3B (132225218): serine/threonine-protein phosphatase 2A regulatory subunit B'' subunit beta isoform X1 [K11583]
PPP2R3C (132241666): serine/threonine-protein phosphatase 2A regulatory subunit B'' subunit gamma isoform X1 [K11583]
PPP2R5A (132221258): serine/threonine-protein phosphatase 2A 56 kDa regulatory subunit alpha isoform isoform X1 [K11584]
132222895: LOW QUALITY PROTEIN: serine\/threonine-protein phosphatase 2A 56 kDa regulatory subunit gamma isoform-like [K11584]
132222994: serine\/threonine-protein phosphatase 2A 56 kDa regulatory subunit gamma isoform-like [K11584]
PPP2R5C (132229944): serine/threonine-protein phosphatase 2A 56 kDa regulatory subunit gamma isoform isoform X1 [K11584]
PPP2R5E (132233401): serine/threonine-protein phosphatase 2A 56 kDa regulatory subunit epsilon isoform isoform X1 [K11584]
PPP2R5D (132237309): serine/threonine-protein phosphatase 2A 56 kDa regulatory subunit delta isoform isoform X1 [K11584]
PPP2R5B (132241449): serine/threonine-protein phosphatase 2A 56 kDa regulatory subunit beta isoform [K11584]
DDX39B (132237518): (RefSeq) spliceosome RNA helicase DDX39B [K12812; EC 5.6.2.7]
132240179: LOW QUALITY PROTEIN: spliceosome RNA helicase DDX39B-like [K12812; EC 5.6.2.7]
ACIN1 (132240537): (RefSeq) apoptotic chromatin condensation inducer in the nucleus isoform X1 [K12875]
RBM8A (132220963): (RefSeq) RNA-binding protein 8A isoform X1 [K12876]
MAGOHB (132227283): (RefSeq) protein mago nashi homolog 2 isoform X1 [K12877]
MAGOH (132231058): (RefSeq) protein mago nashi homolog [K12877]
132239732: protein mago nashi homolog [K12877]
ALYREF (132219218): (RefSeq) THO complex subunit 4 [K12881]
132225614: LOW QUALITY PROTEIN: THO complex subunit 4-like [K12881]
132225616: THO complex subunit 4-like [K12881]
132226070: THO complex subunit 4-like [K12881]
132226071: THO complex subunit 4-like [K12881]
132226072: THO complex subunit 4-like [K12881]
132226073: THO complex subunit 4-like [K12881]
132226074: THO complex subunit 4-like [K12881]
132226075: THO complex subunit 4-like [K12881]
132226076: THO complex subunit 4-like [K12881]
132226077: THO complex subunit 4-like [K12881]
132226079: THO complex subunit 4-like [K12881]
132232518: THO complex subunit 4-like [K12881]
132234061: THO complex subunit 4-like [K12881]
132234436: THO complex subunit 4-like [K12881]
132234437: THO complex subunit 4-like [K12881]
132234438: THO complex subunit 4-like [K12881]
132234439: THO complex subunit 4-like [K12881]
132234440: THO complex subunit 4-like [K12881]
132234445: THO complex subunit 4-like [K12881]
132234447: THO complex subunit 4-like [K12881]
132237653: THO complex subunit 4-like [K12881]
132237654: THO complex subunit 4-like [K12881]
132237655: THO complex subunit 4-like [K12881]
132237656: THO complex subunit 4-like [K12881]
132237657: THO complex subunit 4-like [K12881]
132237658: THO complex subunit 4-like [K12881]
132237659: THO complex subunit 4-like [K12881]
132237660: THO complex subunit 4-like [K12881]
132237661: aly\/REF export factor 2-like [K12881]
132237662: aly\/REF export factor 2-like [K12881]
132237663: THO complex subunit 4-like [K12881]
132237664: aly\/REF export factor 2-like [K12881]
132237665: aly\/REF export factor 2-like [K12881]
132237666: aly\/REF export factor 2-like [K12881]
132237667: aly\/REF export factor 2-like [K12881]
132237668: aly\/REF export factor 2-like [K12881]
132237669: aly\/REF export factor 2-like [K12881]
132237671: aly\/REF export factor 2-like [K12881]
132237672: aly\/REF export factor 2-like [K12881]
132237673: aly\/REF export factor 2-like [K12881]
132237674: THO complex subunit 4-like [K12881]
132237675: THO complex subunit 4-like [K12881]
132237676: aly\/REF export factor 2-like [K12881]
NCBP1 (132212172): (RefSeq) nuclear cap-binding protein subunit 1 isoform X1 [K12882]
NCBP2L (132224368): (RefSeq) LOW QUALITY PROTEIN: nuclear cap-binding protein subunit 2-like [K12883]
NCBP2 (132230272): (RefSeq) nuclear cap-binding protein subunit 2 [K12883]
EIF4A3 (132219180): (RefSeq) eukaryotic initiation factor 4A-III [K13025; EC 5.6.2.7]
132227246: eukaryotic initiation factor 4A-III-like [K13025; EC 5.6.2.7]
132213372: RNA-binding protein FUS [K13098]
FUS (132232704): RNA-binding protein FUS [K13098]
PNN (132213229): (RefSeq) pinin isoform X1 [K13114]
PABPC1 (132219661): (RefSeq) polyadenylate-binding protein 1 isoform X1 [K13126]
PABPC5 (132224059): (RefSeq) polyadenylate-binding protein 5 [K13126]
132224686: polyadenylate-binding protein 4-like [K13126]
PABPC1L2B (132225278): (RefSeq) polyadenylate-binding protein 1-like 2 [K13126]
PABPC4 (132231269): (RefSeq) polyadenylate-binding protein 4 isoform X1 [K13126]
PABPC4L (132235533): (RefSeq) polyadenylate-binding protein 4-like [K13126]
PABPC1L (132239910): (RefSeq) LOW QUALITY PROTEIN: polyadenylate-binding protein 1-like [K13126]
SRRM1 (132231521): (RefSeq) serine\/arginine repetitive matrix protein 1 isoform X1 [K13171]
RNGTT (132237076): (RefSeq) mRNA-capping enzyme isoform X1 [K13917; EC 2.7.7.50, 3.6.1.74]
132240057: LOW QUALITY PROTEIN: mRNA-capping enzyme-like [K13917; EC 2.7.7.50, 3.6.1.74]
132223495: nuclear RNA export factor 2-like [K14284]
NXF3 (132223496): (RefSeq) LOW QUALITY PROTEIN: nuclear RNA export factor 3 [K14284]
132223501: LOW QUALITY PROTEIN: nuclear RNA export factor 2-like [K14284]
132223503: LOW QUALITY PROTEIN: nuclear RNA export factor 2-like [K14284]
132223504: nuclear RNA export factor 2-like [K14284]
132236614: LOW QUALITY PROTEIN: nuclear RNA export factor 2-like [K14284]
NXF1 (132241517): (RefSeq) nuclear RNA export factor 1 isoform X1 [K14284]
132220778: NTF2-related export protein 1 [K14285]
NXT2 (132225213): (RefSeq) NTF2-related export protein 2 isoform X1 [K14285]
NXT1 (132239292): (RefSeq) NTF2-related export protein 1 [K14285]
132242222: NTF2-related export protein 1-like [K14285]
PYM1 (132227729): (RefSeq) partner of Y14 and mago isoform X1 [K14294]
132234450: partner of Y14 and mago-like [K14294]
132239281: partner of Y14 and mago-like [K14294]
CASC3 (132218966): (RefSeq) protein CASC3 isoform X1 [K14323]
132219629: histone deacetylase complex subunit SAP18-like [K14324]
SAP18 (132228210): (RefSeq) histone deacetylase complex subunit SAP18 [K14324]
132232343: histone deacetylase complex subunit SAP18-like [K14324]
RNPS1 (132232946): (RefSeq) RNA-binding protein with serine-rich domain 1 isoform X1 [K14325]
UPF1 (132234786): (RefSeq) regulator of nonsense transcripts 1 isoform X1 [K14326; EC 5.6.2.5, 5.6.2.3]
UPF2 (132242592): (RefSeq) regulator of nonsense transcripts 2 isoform X1 [K14327]
UPF3B (132224699): (RefSeq) regulator of nonsense transcripts 3B isoform X1 [K14328]
UPF3A (132228579): (RefSeq) regulator of nonsense transcripts 3A isoform X1 [K14328]
PAPOLG (132213332): (RefSeq) poly(A) polymerase gamma isoform X1 [K14376; EC 2.7.7.19]
PAPOLA (132229434): (RefSeq) poly(A) polymerase alpha isoform X1 [K14376; EC 2.7.7.19]
PAPOLB (132236036): (RefSeq) poly(A) polymerase beta [K14376; EC 2.7.7.19]
PABPN1L (132217079): (RefSeq) embryonic polyadenylate-binding protein 2 [K14396]
132232327: polyadenylate-binding protein 2-like [K14396]
132232638: polyadenylate-binding protein 2-like [K14396]
132232833: polyadenylate-binding protein 2-like [K14396]
132232834: polyadenylate-binding protein 2-like [K14396]
PABPN1 (132240642): (RefSeq) polyadenylate-binding protein 2 isoform X1 [K14396]
132212013: cleavage and polyadenylation specificity factor subunit 5-like [K14397]
NUDT21 (132217571): (RefSeq) cleavage and polyadenylation specificity factor subunit 5 isoform X1 [K14397]
132223709: cleavage and polyadenylation specificity factor subunit 5-like [K14397]
132223710: cleavage and polyadenylation specificity factor subunit 5-like [K14397]
132240727: cleavage and polyadenylation specificity factor subunit 5-like [K14397]
CPSF6 (132227907): (RefSeq) cleavage and polyadenylation specificity factor subunit 6 isoform X1 [K14398]
132240784: LOW QUALITY PROTEIN: cleavage and polyadenylation specificity factor subunit 6-like [K14398]
CPSF7 (132241571): (RefSeq) cleavage and polyadenylation specificity factor subunit 7 isoform X1 [K14398]
132242072: cleavage and polyadenylation specificity factor subunit 6-like [K14398]
132229260: polyribonucleotide 5'-hydroxyl-kinase Clp1-like isoform X1 [K14399; EC 2.7.1.78]
132232338: polyribonucleotide 5'-hydroxyl-kinase Clp1-like [K14399; EC 2.7.1.78]
CLP1 (132241144): (RefSeq) polyribonucleotide 5'-hydroxyl-kinase Clp1 [K14399; EC 2.7.1.78]
132218505: pre-mRNA cleavage complex 2 protein Pcf11-like [K14400]
132218611: pre-mRNA cleavage complex 2 protein Pcf11-like [K14400]
132219352: pre-mRNA cleavage complex 2 protein Pcf11-like [K14400]
132219362: pre-mRNA cleavage complex 2 protein Pcf11-like [K14400]
132219367: pre-mRNA cleavage complex 2 protein Pcf11-like [K14400]
132219371: pre-mRNA cleavage complex 2 protein Pcf11-like [K14400]
132219378: pre-mRNA cleavage complex 2 protein Pcf11-like [K14400]
132219382: pre-mRNA cleavage complex 2 protein Pcf11-like [K14400]
132219386: LOW QUALITY PROTEIN: pre-mRNA cleavage complex 2 protein Pcf11-like [K14400]
132238772: pre-mRNA cleavage complex 2 protein Pcf11-like [K14400]
PCF11 (132240725): (RefSeq) pre-mRNA cleavage complex 2 protein Pcf11 isoform X1 [K14400]
CPSF1 (132219859): (RefSeq) cleavage and polyadenylation specificity factor subunit 1 isoform X1 [K14401]
CPSF2 (132230418): (RefSeq) cleavage and polyadenylation specificity factor subunit 2 isoform X1 [K14402]
CPSF3 (132213657): (RefSeq) cleavage and polyadenylation specificity factor subunit 3 isoform X1 [K14403; EC 3.1.27.-]
CPSF4L (132219045): (RefSeq) putative cleavage and polyadenylation specificity factor subunit 4-like protein isoform X1 [K14404]
CPSF4 (132232308): (RefSeq) cleavage and polyadenylation specificity factor subunit 4 isoform X1 [K14404]
FIP1L1 (132219074): (RefSeq) pre-mRNA 3'-end-processing factor FIP1 isoform X1 [K14405]
132230887: cleavage stimulation factor subunit 1-like [K14406]
CSTF1 (132239221): (RefSeq) cleavage stimulation factor subunit 1 isoform X1 [K14406]
132239919: cleavage stimulation factor subunit 1-like [K14406]
CSTF2T (132214957): (RefSeq) cleavage stimulation factor subunit 2 tau variant [K14407]
132230938: cleavage stimulation factor subunit 2 tau variant-like [K14407]
CSTF3 (132241289): (RefSeq) cleavage stimulation factor subunit 3 isoform X1 [K14408]
SMG7 (132220275): (RefSeq) nonsense-mediated mRNA decay factor SMG7 isoform X1 [K14409]
MSI2 (132218401): (RefSeq) RNA-binding protein Musashi homolog 2 isoform X1 [K14411]
MSI1 (132221671): (RefSeq) RNA-binding protein Musashi homolog 1 isoform X1 [K14411]
DAZAP1 (132235270): (RefSeq) DAZ-associated protein 1 isoform X1 [K14411]
HBS1L (132236910): (RefSeq) HBS1-like protein isoform X1 [K14416]
WDR82 (132215342): (RefSeq) WD repeat-containing protein 82 [K14962]
WDR33 (132238742): (RefSeq) pre-mRNA 3' end processing protein WDR33 isoform X1 [K15542]
132223512: RNA polymerase II subunit A C-terminal domain phosphatase SSU72-like [K15544; EC 3.1.3.16]
132223513: RNA polymerase II subunit A C-terminal domain phosphatase SSU72-like [K15544; EC 3.1.3.16]
132223514: RNA polymerase II subunit A C-terminal domain phosphatase SSU72-like [K15544; EC 3.1.3.16]
SSU72 (132231794): (RefSeq) RNA polymerase II subunit A C-terminal domain phosphatase SSU72 [K15544; EC 3.1.3.16]
DDX19B (132217354): (RefSeq) ATP-dependent RNA helicase DDX19B isoform X1 [K18655; EC 5.6.2.7]
DDX19A (132217355): (RefSeq) ATP-dependent RNA helicase DDX19A isoform X1 [K18655; EC 5.6.2.7]
GLE1 (132212440): (RefSeq) mRNA export factor GLE1 [K18723]
TARDBP (132231693): (RefSeq) TAR DNA-binding protein 43 [K23600]
